Organism: Hyphomonas johnsonii MHS-2. Proteins placed by automatic annotation (unreviewed entries).

Sub-pathway: L-cysteine from L-serine
Step 1 of 2: serine O-acetyltransferase (EC 2.3.1.30). Genes: HJO_02175 (A0A059FU02)
  L-serine + acetyl-CoA = O-acetyl-L-serine + CoA [RHEA:24560]

Pathway: L-cysteine biosynthesis (amino-acid biosynthesis) in Hyphomonas johnsonii MHS-2.
